Reactions with no subsystem in Kluyveromyces lactis (part 13 of 17)
Subsystem of ecModel (Yeast-Species-GEMs, ec_Kluyveromyces_lactis_GEM), a genome-scale metabolic model of Kluyveromyces lactis. It holds 3409 reactions and 647 genes.

reaction | equation | compartment | EC | gene rule | PMID
r_2075_REV: thymidine transport (reversible) | thymidine [cytoplasm] → thymidine [extracellular] | several | - | - | -
r_2075: thymidine transport | thymidine [extracellular] → thymidine [cytoplasm] | several | - | - | -
r_1628: 7,8-diaminononanoate transport | 7,8-diaminononanoate [extracellular] → 7,8-diaminononanoate [cytoplasm] | several | - | - | -
r_1628_REV: 7,8-diaminononanoate transport (reversible) | 7,8-diaminononanoate [cytoplasm] → 7,8-diaminononanoate [extracellular] | several | - | - | -
r_1642: adenosine 3',5'-bisphosphate transport | adenosine 3',5'-bismonophosphate [cytoplasm] → adenosine 3',5'-bismonophosphate [mitochondrion] | several | - | YPR011C | -
r_1642_REV: adenosine 3',5'-bisphosphate transport (reversible) | adenosine 3',5'-bismonophosphate [mitochondrion] → adenosine 3',5'-bismonophosphate [cytoplasm] | several | - | YPR011C | -
r_1998_REV: PAP uniport (reversible) | adenosine 3',5'-bismonophosphate [cytoplasm] → adenosine 3',5'-bismonophosphate [extracellular] | several | - | - | -
r_1998: PAP uniport | adenosine 3',5'-bismonophosphate [extracellular] → adenosine 3',5'-bismonophosphate [cytoplasm] | several | - | - | -
r_1676: ceramide transport | ceramide-1 (C24) [Golgi] → ceramide-1 (C24) [endoplasmic reticulum] | several | - | - | -
r_1676_REV: ceramide transport (reversible) | ceramide-1 (C24) [endoplasmic reticulum] → ceramide-1 (C24) [Golgi] | several | - | - | -
r_4066: ceramide-1 (C24) [Golgi] SLIME rxn | ceramide-1 (C24) [Golgi] → 0.652142 ceramide backbone [Golgi] + 0.284483 C18:0 chain [cytoplasm] + 0.368644 C24:0 chain [cytoplasm] | several | - | - | -
r_1677: ceramide transport | ceramide-2 (C24) [Golgi] → ceramide-2 (C24) [endoplasmic reticulum] | several | - | - | -
r_1677_REV: ceramide transport (reversible) | ceramide-2 (C24) [endoplasmic reticulum] → ceramide-2 (C24) [Golgi] | several | - | - | -
r_4068: ceramide-2 (C24) [Golgi] SLIME rxn | ceramide-2 (C24) [Golgi] → 0.668141 ceramide backbone [Golgi] + 0.284483 C18:0 chain [cytoplasm] + 0.368644 C24:0 chain [cytoplasm] | several | - | - | -
r_1679: ceramide transport | ceramide-1 (C26) [Golgi] → ceramide-1 (C26) [endoplasmic reticulum] | several | - | - | -
r_1679_REV: ceramide transport (reversible) | ceramide-1 (C26) [endoplasmic reticulum] → ceramide-1 (C26) [Golgi] | several | - | - | -
r_4067: ceramide-1 (C26) [Golgi] SLIME rxn | ceramide-1 (C26) [Golgi] → 0.680196 ceramide backbone [Golgi] + 0.284483 C18:0 chain [cytoplasm] + 0.396698 C26:0 chain [cytoplasm] | several | - | - | -
r_1680: ceramide transport | ceramide-2 (C26) [Golgi] → ceramide-2 (C26) [endoplasmic reticulum] | several | - | - | -
r_1680_REV: ceramide transport (reversible) | ceramide-2 (C26) [endoplasmic reticulum] → ceramide-2 (C26) [Golgi] | several | - | - | -
r_4069: ceramide-2 (C26) [Golgi] SLIME rxn | ceramide-2 (C26) [Golgi] → 0.696195 ceramide backbone [Golgi] + 0.284483 C18:0 chain [cytoplasm] + 0.396698 C26:0 chain [cytoplasm] | several | - | - | -
r_1704: cytidylate kinase (dCMP) | ATP + dCMP → ADP + dCDP | cytoplasm | - | - | -
r_1721: dCDP transport | dCDP [cytoplasm] → dCDP [nucleus] | several | - | - | -
r_1721_REV: dCDP transport (reversible) | dCDP [nucleus] → dCDP [cytoplasm] | several | - | - | -
r_1704_REV: cytidylate kinase (dCMP) (reversible) | ADP + dCDP → ATP + dCMP | cytoplasm | - | - | -
r_1707: D-arabinose transport | D-arabinose [extracellular] → D-arabinose [cytoplasm] | several | - | HXT7 or HXT4 | -
r_4491: arabinose reductase (D-arabinose) | D-arabinose + H+ + NADPH → NADP(+) + D-arabinitol | cytoplasm | - | - | -
r_4492: D-arabinitol:NAT 4-oxidoreductase | NAD + D-arabinitol → D-xylulose + H+ + NADH | cytoplasm | 1.1.1.11 | - | -
r_4692: D-arabinitol:D+ 2-oxidoreductase (D-ribulose-forming) | NAD + D-arabinitol → H+ + NADH + D-ribulose | cytoplasm | 1.1.1.250 | KLLA0_A11352g | -
r_4692_REV: D-arabinitol:D+ 2-oxidoreductase (D-ribulose-forming) (reversible) | H+ + NADH + D-ribulose → NAD + D-arabinitol | cytoplasm | 1.1.1.250 | KLLA0_A11352g | -
r_1707_REV: D-arabinose transport (reversible) | D-arabinose [cytoplasm] → D-arabinose [extracellular] | several | - | HXT7 or HXT4 | -
r_1708: D-erythrose 4-phosphate transport | D-erythrose 4-phosphate [cytoplasm] → D-erythrose 4-phosphate [mitochondrion] | several | - | - | -
r_1708_REV: D-erythrose 4-phosphate transport (reversible) | D-erythrose 4-phosphate [mitochondrion] → D-erythrose 4-phosphate [cytoplasm] | several | - | - | -
r_1713: D-glucosamine 6-phosphate uniport | alpha-D-glucosamine 6-phosphate [extracellular] → alpha-D-glucosamine 6-phosphate [cytoplasm] | several | - | - | -
r_1713_REV: D-glucosamine 6-phosphate uniport (reversible) | alpha-D-glucosamine 6-phosphate [cytoplasm] → alpha-D-glucosamine 6-phosphate [extracellular] | several | - | - | -
r_1719: D-xylose transport | D-xylose [extracellular] → D-xylose [cytoplasm] | several | - | HXT4 | -
r_1719_REV: D-xylose transport (reversible) | D-xylose [cytoplasm] → D-xylose [extracellular] | several | - | HXT4 | -
r_1726: deamino-NAD+ diffusion | deamido-NAD(+) [cytoplasm] → deamido-NAD(+) [nucleus] | several | - | - | -
r_1726_REV: deamino-NAD+ diffusion (reversible) | deamido-NAD(+) [nucleus] → deamido-NAD(+) [cytoplasm] | several | - | - | -
r_1743: dihydrofolate transport | dihydrofolic acid [cytoplasm] → dihydrofolic acid [mitochondrion] | several | - | - | -
r_1743_REV: dihydrofolate transport (reversible) | dihydrofolic acid [mitochondrion] → dihydrofolic acid [cytoplasm] | several | - | - | -
r_1745: dihydropteroate transport | 7,8-dihydropteroate [cytoplasm] → 7,8-dihydropteroate [mitochondrion] | several | - | - | -
r_1745_REV: dihydropteroate transport (reversible) | 7,8-dihydropteroate [mitochondrion] → 7,8-dihydropteroate [cytoplasm] | several | - | - | -
r_1746: dihydroxyacetone phosphate transport | dihydroxyacetone phosphate [mitochondrion] → dihydroxyacetone phosphate [cytoplasm] | several | - | - | -
r_1936: methylglyoxal synthase | dihydroxyacetone phosphate → methylglyoxal + phosphate | cytoplasm | - | - | -
r_3535: dihydroxyacetone phosphate transport, cytoplasm-ER membrane | dihydroxyacetone phosphate [cytoplasm] → dihydroxyacetone phosphate [endoplasmic reticulum membrane] | several | - | - | -
r_3535_REV: dihydroxyacetone phosphate transport, cytoplasm-ER membrane (reversible) | dihydroxyacetone phosphate [endoplasmic reticulum membrane] → dihydroxyacetone phosphate [cytoplasm] | several | - | - | -
r_3582: dihydroxyacetone phosphate transport, cytoplasm-lipid particle | dihydroxyacetone phosphate [cytoplasm] → dihydroxyacetone phosphate [lipid particle] | several | - | - | -
r_3582_REV: dihydroxyacetone phosphate transport, cytoplasm-lipid particle (reversible) | dihydroxyacetone phosphate [lipid particle] → dihydroxyacetone phosphate [cytoplasm] | several | - | - | -
r_1746_REV: dihydroxyacetone phosphate transport (reversible) | dihydroxyacetone phosphate [cytoplasm] → dihydroxyacetone phosphate [mitochondrion] | several | - | - | -
r_1750: dTTP uniport | dTTP [extracellular] → dTTP [cytoplasm] | several | - | - | -
r_1750_REV: dTTP uniport (reversible) | dTTP [cytoplasm] → dTTP [extracellular] | several | - | - | -
r_1751: dUDP diffusion | dUDP [cytoplasm] → dUDP [nucleus] | several | - | - | -
r_1751_REV: dUDP diffusion (reversible) | dUDP [nucleus] → dUDP [cytoplasm] | several | - | - | -
r_1762: ethanol transport | ethanol [cytoplasm] → ethanol [extracellular] | several | - | - | -
r_1762_REV: ethanol transport (reversible) | ethanol [extracellular] → ethanol [cytoplasm] | several | - | - | -
r_1763: ethanol transport, mitochondrial | ethanol [cytoplasm] → ethanol [mitochondrion] | several | - | - | -
r_1763_REV: ethanol transport, mitochondrial (reversible) | ethanol [mitochondrion] → ethanol [cytoplasm] | several | - | - | -
r_1766: farnesyl diphosphate transport | farnesyl diphosphate [cytoplasm] → farnesyl diphosphate [mitochondrion] | several | - | - | -
r_1766_REV: farnesyl diphosphate transport (reversible) | farnesyl diphosphate [mitochondrion] → farnesyl diphosphate [cytoplasm] | several | - | - | -
r_4604: farnesyl diphosphate transport | farnesyl diphosphate [cytoplasm] → farnesyl diphosphate [lipid particle] | several | - | - | -
r_4604_REV: farnesyl diphosphate transport (reversible) | farnesyl diphosphate [lipid particle] → farnesyl diphosphate [cytoplasm] | several | - | - | -
r_1770: fatty acid transport | decanoate [cytoplasm] → decanoate [peroxisome] | several | - | - | -
r_1770_REV: fatty acid transport (reversible) | decanoate [peroxisome] → decanoate [cytoplasm] | several | - | - | -
r_2185_REV: decanoate (n-C10:0) transport (reversible) | decanoate [cytoplasm] → decanoate [extracellular] | several | - | - | -
r_2185: decanoate (n-C10:0) transport | decanoate [extracellular] → decanoate [cytoplasm] | several | - | - | -
r_1771: fatty acid transport | laurate [cytoplasm] → laurate [peroxisome] | several | - | PXA2 and PXA1 | -
r_1771_REV: fatty acid transport (reversible) | laurate [peroxisome] → laurate [cytoplasm] | several | - | PXA2 and PXA1 | -
r_3508: laurate transport, cytoplasm-ER membrane | laurate [cytoplasm] → laurate [endoplasmic reticulum membrane] | several | - | - | -
r_3681: laurate transport, ER membrane-lipid particle | laurate [endoplasmic reticulum membrane] → laurate [lipid particle] | several | - | - | -
r_3681_REV: laurate transport, ER membrane-lipid particle (reversible) | laurate [lipid particle] → laurate [endoplasmic reticulum membrane] | several | - | - | -
r_3508_REV: laurate transport, cytoplasm-ER membrane (reversible) | laurate [endoplasmic reticulum membrane] → laurate [cytoplasm] | several | - | - | -
r_2186_REV: laurate (n-C12:0) transport (reversible) | laurate [cytoplasm] → laurate [extracellular] | several | - | - | -
r_2186: laurate (n-C12:0) transport | laurate [extracellular] → laurate [cytoplasm] | several | - | - | -
r_1772: fatty acid transport | myristate [cytoplasm] → myristate [peroxisome] | several | - | PXA2 and PXA1 | -
r_1772_REV: fatty acid transport (reversible) | myristate [peroxisome] → myristate [cytoplasm] | several | - | PXA2 and PXA1 | -
r_3509: myristate transport, cytoplasm-ER membrane | myristate [cytoplasm] → myristate [endoplasmic reticulum membrane] | several | - | - | -
r_3682: myristate transport, ER membrane-lipid particle | myristate [endoplasmic reticulum membrane] → myristate [lipid particle] | several | - | - | -
r_3682_REV: myristate transport, ER membrane-lipid particle (reversible) | myristate [lipid particle] → myristate [endoplasmic reticulum membrane] | several | - | - | -
r_3509_REV: myristate transport, cytoplasm-ER membrane (reversible) | myristate [endoplasmic reticulum membrane] → myristate [cytoplasm] | several | - | - | -
r_1777_REV: myristate (n-C14:0) transport (reversible) | myristate [cytoplasm] → myristate [extracellular] | several | - | - | -
r_1777: myristate (n-C14:0) transport | myristate [extracellular] → myristate [cytoplasm] | several | - | - | -
r_1774: fatty acid transport | palmitate [cytoplasm] → palmitate [peroxisome] | several | - | PXA2 and PXA1 | -
r_1774_REV: fatty acid transport (reversible) | palmitate [peroxisome] → palmitate [cytoplasm] | several | - | PXA2 and PXA1 | -
r_3510: palmitate transport, cytoplasm-ER membrane | palmitate [cytoplasm] → palmitate [endoplasmic reticulum membrane] | several | - | - | -
r_3510_REV: palmitate transport, cytoplasm-ER membrane (reversible) | palmitate [endoplasmic reticulum membrane] → palmitate [cytoplasm] | several | - | - | -
r_3571: hexadecanoate (n-C16:0) transport, cytoplasm-lipid particle | palmitate [cytoplasm] → palmitate [lipid particle] | several | - | - | -
r_3571_REV: hexadecanoate (n-C16:0) transport, cytoplasm-lipid particle (reversible) | palmitate [lipid particle] → palmitate [cytoplasm] | several | - | - | -
r_1835_REV: hexadecanoate (n-C16:0) transport (reversible) | palmitate [cytoplasm] → palmitate [extracellular] | several | - | - | -
r_1835: hexadecanoate (n-C16:0) transport | palmitate [extracellular] → palmitate [cytoplasm] | several | - | - | -
r_3608_REV: palmitate transport, cell envelope-cytoplasm (reversible) | palmitate [cytoplasm] → palmitate [cell envelope] | several | - | - | -
r_3608: palmitate transport, cell envelope-cytoplasm | palmitate [cell envelope] → palmitate [cytoplasm] | several | - | - | -
r_3678_REV: palmitate transport, mitochondrial membrane-cytoplasm (reversible) | palmitate [cytoplasm] → palmitate [mitochondrial membrane] | several | - | - | -
r_3678: palmitate transport, mitochondrial membrane-cytoplasm | palmitate [mitochondrial membrane] → palmitate [cytoplasm] | several | - | - | -
r_1776: fatty acid transport | octanoate [cytoplasm] → octanoate [peroxisome] | several | - | - | -
r_1776_REV: fatty acid transport (reversible) | octanoate [peroxisome] → octanoate [cytoplasm] | several | - | - | -
r_2184_REV: octanoate (n-C8:0) transport (reversible) | octanoate [cytoplasm] → octanoate [extracellular] | several | - | - | -
r_2184: octanoate (n-C8:0) transport | octanoate [extracellular] → octanoate [cytoplasm] | several | - | - | -
r_1809: glycerol-3-phosphate shuttle | glycerol 3-phosphate [cytoplasm] → glycerol 3-phosphate [mitochondrion] | several | - | - | -
r_3958: glycerol 3-phosphate transport, mitochondrion-mitochondrial membrane | glycerol 3-phosphate [mitochondrion] → glycerol 3-phosphate [mitochondrial membrane] | several | - | - | -
r_3958_REV: glycerol 3-phosphate transport, mitochondrion-mitochondrial membrane (reversible) | glycerol 3-phosphate [mitochondrial membrane] → glycerol 3-phosphate [mitochondrion] | several | - | - | -
r_1809_REV: glycerol-3-phosphate shuttle (reversible) | glycerol 3-phosphate [mitochondrion] → glycerol 3-phosphate [cytoplasm] | several | - | - | -
r_3534: glycerol 3-phosphate transport, cytoplasm-ER membrane | glycerol 3-phosphate [cytoplasm] → glycerol 3-phosphate [endoplasmic reticulum membrane] | several | - | - | -
r_3534_REV: glycerol 3-phosphate transport, cytoplasm-ER membrane (reversible) | glycerol 3-phosphate [endoplasmic reticulum membrane] → glycerol 3-phosphate [cytoplasm] | several | - | - | -
r_3581: glycerol 3-phosphate transport, cytoplasm-lipid particle | glycerol 3-phosphate [cytoplasm] → glycerol 3-phosphate [lipid particle] | several | - | - | -
r_3581_REV: glycerol 3-phosphate transport, cytoplasm-lipid particle (reversible) | glycerol 3-phosphate [lipid particle] → glycerol 3-phosphate [cytoplasm] | several | - | - | -
r_1840: hydroxymethylglutaryl-CoA transport | 3-hydroxy-3-methylglutaryl-CoA [cytoplasm] → 3-hydroxy-3-methylglutaryl-CoA [mitochondrion] | several | - | - | -
r_1840_REV: hydroxymethylglutaryl-CoA transport (reversible) | 3-hydroxy-3-methylglutaryl-CoA [mitochondrion] → 3-hydroxy-3-methylglutaryl-CoA [cytoplasm] | several | - | - | -
r_1842: hypoxanthine transport | hypoxanthine [extracellular] → hypoxanthine [cytoplasm] | several | - | - | -
r_1842_REV: hypoxanthine transport (reversible) | hypoxanthine [cytoplasm] → hypoxanthine [extracellular] | several | - | - | -
r_1844: indole-3-acetaldehyde transport | indol-3-ylacetaldehyde [cytoplasm] → indol-3-ylacetaldehyde [mitochondrion] | several | - | - | -
r_1844_REV: indole-3-acetaldehyde transport (reversible) | indol-3-ylacetaldehyde [mitochondrion] → indol-3-ylacetaldehyde [cytoplasm] | several | - | - | -
r_1845: indole-3-acetaldehyde transport | indol-3-ylacetaldehyde [cytoplasm] → indol-3-ylacetaldehyde [extracellular] | several | - | - | -
r_1845_REV: indole-3-acetaldehyde transport (reversible) | indol-3-ylacetaldehyde [extracellular] → indol-3-ylacetaldehyde [cytoplasm] | several | - | - | -
r_4294: Indole-3-acetaldehyde:NAD+ oxidoreductase | H2O + indol-3-ylacetaldehyde + NAD → 2 H+ + indole-3-acetate + NADH | cytoplasm | 1.2.1.3 | HFD1 | -
r_1846: indole-3-acetate transport | indole-3-acetate [cytoplasm] → indole-3-acetate [mitochondrion] | several | - | - | -
r_1846_REV: indole-3-acetate transport (reversible) | indole-3-acetate [mitochondrion] → indole-3-acetate [cytoplasm] | several | - | - | -
r_1863: isoamyl alcohol transport | isoamylol [cytoplasm] → isoamylol [extracellular] | several | - | - | -
r_1863_REV: isoamyl alcohol transport (reversible) | isoamylol [extracellular] → isoamylol [cytoplasm] | several | - | - | -
r_1864: isoamyl alcohol transport | isoamylol [cytoplasm] → isoamylol [mitochondrion] | several | - | - | -
r_1864_REV: isoamyl alcohol transport (reversible) | isoamylol [mitochondrion] → isoamylol [cytoplasm] | several | - | - | -
r_1868: isobutyl alcohol transport | isobutanol [cytoplasm] → isobutanol [extracellular] | several | - | - | -
r_1868_REV: isobutyl alcohol transport (reversible) | isobutanol [extracellular] → isobutanol [cytoplasm] | several | - | - | -
r_1869: isobutyl alcohol transport | isobutanol [cytoplasm] → isobutanol [mitochondrion] | several | - | - | -
r_1869_REV: isobutyl alcohol transport (reversible) | isobutanol [mitochondrion] → isobutanol [cytoplasm] | several | - | - | -
r_1876: L-arabinitol transport | L-arabinitol [extracellular] → L-arabinitol [cytoplasm] | several | - | - | -
r_4489: L-arabinitol:NAD+ 4-oxidoreductase (L-xylulose-forming) | L-arabinitol + NAD → H+ + NADH + L-xylulose | cytoplasm | 1.1.1.12 | - | -
r_1876_REV: L-arabinitol transport (reversible) | L-arabinitol [cytoplasm] → L-arabinitol [extracellular] | several | - | - | -
r_1877: L-arabinoase transport | L-arabinose [extracellular] → L-arabinose [cytoplasm] | several | - | HXT7 or HXT4 | -
r_1877_REV: L-arabinoase transport (reversible) | L-arabinose [cytoplasm] → L-arabinose [extracellular] | several | - | HXT7 or HXT4 | -
r_1884: L-erythro-4-hydroxyglutamate transport | erythro-4-hydroxy-L-glutamic acid [cytoplasm] → erythro-4-hydroxy-L-glutamic acid [mitochondrion] | several | - | - | -
r_1884_REV: L-erythro-4-hydroxyglutamate transport (reversible) | erythro-4-hydroxy-L-glutamic acid [mitochondrion] → erythro-4-hydroxy-L-glutamic acid [cytoplasm] | several | - | - | -
r_1885: L-erythro-4-hydroxyglutamate transport | erythro-4-hydroxy-L-glutamic acid [cytoplasm] → erythro-4-hydroxy-L-glutamic acid [peroxisome] | several | - | - | -
r_1885_REV: L-erythro-4-hydroxyglutamate transport (reversible) | erythro-4-hydroxy-L-glutamic acid [peroxisome] → erythro-4-hydroxy-L-glutamic acid [cytoplasm] | several | - | - | -
r_1887: L-glutamate 5-semialdehyde dehydratase | L-glutamic 5-semialdehyde → 1-pyrroline-5-carboxylate + H+ + H2O | cytoplasm | - | - | -
r_1887_REV: L-glutamate 5-semialdehyde dehydratase (reversible) | 1-pyrroline-5-carboxylate + H+ + H2O → L-glutamic 5-semialdehyde | cytoplasm | - | - | -
r_1895: L-homoserine transport | L-homoserine [extracellular] → L-homoserine [cytoplasm] | several | - | - | -
r_1895_REV: L-homoserine transport (reversible) | L-homoserine [cytoplasm] → L-homoserine [extracellular] | several | - | - | -
r_1908: L-sorbitol transport | L-glucitol [extracellular] → L-glucitol [cytoplasm] | several | - | HXT15 or HXT13 or HXT16 or HXT17 | -
r_1908_REV: L-sorbitol transport (reversible) | L-glucitol [cytoplasm] → L-glucitol [extracellular] | several | - | HXT15 or HXT13 or HXT16 or HXT17 | -
r_1932: mannan transport | mannan [cytoplasm] → mannan [endoplasmic reticulum] | several | - | - | -
r_1932_REV: mannan transport (reversible) | mannan [endoplasmic reticulum] → mannan [cytoplasm] | several | - | - | -
r_1937: MIPC transport | mannosylinositol phosphorylceramide A (C24) [Golgi] → mannosylinositol phosphorylceramide A (C24) [endoplasmic reticulum] | several | - | - | -
r_1937_REV: MIPC transport (reversible) | mannosylinositol phosphorylceramide A (C24) [endoplasmic reticulum] → mannosylinositol phosphorylceramide A (C24) [Golgi] | several | - | - | -
r_1938: MIPC transport | mannosylinositol phosphorylceramide B (C24) [Golgi] → mannosylinositol phosphorylceramide B (C24) [endoplasmic reticulum] | several | - | - | -
r_1938_REV: MIPC transport (reversible) | mannosylinositol phosphorylceramide B (C24) [endoplasmic reticulum] → mannosylinositol phosphorylceramide B (C24) [Golgi] | several | - | - | -
r_1939: MIPC transport | mannosylinositol phosphorylceramide B' (C24) [Golgi] → mannosylinositol phosphorylceramide B' (C24) [endoplasmic reticulum] | several | - | - | -
r_1939_REV: MIPC transport (reversible) | mannosylinositol phosphorylceramide B' (C24) [endoplasmic reticulum] → mannosylinositol phosphorylceramide B' (C24) [Golgi] | several | - | - | -
r_1940: MIPC transport | mannosylinositol phosphorylceramide C (C24) [Golgi] → mannosylinositol phosphorylceramide C (C24) [endoplasmic reticulum] | several | - | - | -
r_1940_REV: MIPC transport (reversible) | mannosylinositol phosphorylceramide C (C24) [endoplasmic reticulum] → mannosylinositol phosphorylceramide C (C24) [Golgi] | several | - | - | -
r_1941: MIPC transport | mannosylinositol phosphorylceramide D (C24) [Golgi] → mannosylinositol phosphorylceramide D (C24) [endoplasmic reticulum] | several | - | - | -
r_1941_REV: MIPC transport (reversible) | mannosylinositol phosphorylceramide D (C24) [endoplasmic reticulum] → mannosylinositol phosphorylceramide D (C24) [Golgi] | several | - | - | -
r_1942: MIPC transport | mannosylinositol phosphorylceramide A (C26) [Golgi] → mannosylinositol phosphorylceramide A (C26) [endoplasmic reticulum] | several | - | - | -
r_1942_REV: MIPC transport (reversible) | mannosylinositol phosphorylceramide A (C26) [endoplasmic reticulum] → mannosylinositol phosphorylceramide A (C26) [Golgi] | several | - | - | -
r_1943: MIPC transport | mannosylinositol phosphorylceramide B (C26) [Golgi] → mannosylinositol phosphorylceramide B (C26) [endoplasmic reticulum] | several | - | - | -
r_1943_REV: MIPC transport (reversible) | mannosylinositol phosphorylceramide B (C26) [endoplasmic reticulum] → mannosylinositol phosphorylceramide B (C26) [Golgi] | several | - | - | -
r_1944: MIPC transport | mannosylinositol phosphorylceramide B' (C26) [Golgi] → mannosylinositol phosphorylceramide B' (C26) [endoplasmic reticulum] | several | - | - | -
r_1944_REV: MIPC transport (reversible) | mannosylinositol phosphorylceramide B' (C26) [endoplasmic reticulum] → mannosylinositol phosphorylceramide B' (C26) [Golgi] | several | - | - | -
r_1945: MIPC transport | mannosylinositol phosphorylceramide C (C26) [Golgi] → mannosylinositol phosphorylceramide C (C26) [endoplasmic reticulum] | several | - | - | -
r_1945_REV: MIPC transport (reversible) | mannosylinositol phosphorylceramide C (C26) [endoplasmic reticulum] → mannosylinositol phosphorylceramide C (C26) [Golgi] | several | - | - | -
r_1946: MIPC transport | mannosylinositol phosphorylceramide D (C26) [Golgi] → mannosylinositol phosphorylceramide D (C26) [endoplasmic reticulum] | several | - | - | -
r_1946_REV: MIPC transport (reversible) | mannosylinositol phosphorylceramide D (C26) [endoplasmic reticulum] → mannosylinositol phosphorylceramide D (C26) [Golgi] | several | - | - | -
r_1995: palmitoyl-CoA transport | palmitoyl-CoA [cytoplasm] → palmitoyl-CoA [endoplasmic reticulum] | several | - | - | -
r_1995_REV: palmitoyl-CoA transport (reversible) | palmitoyl-CoA [endoplasmic reticulum] → palmitoyl-CoA [cytoplasm] | several | - | - | -
r_3517: palmitoyl-CoA transport, cytoplasm-ER membrane | palmitoyl-CoA [cytoplasm] → palmitoyl-CoA [endoplasmic reticulum membrane] | several | - | - | -
r_3517_REV: palmitoyl-CoA transport, cytoplasm-ER membrane (reversible) | palmitoyl-CoA [endoplasmic reticulum membrane] → palmitoyl-CoA [cytoplasm] | several | - | - | -
r_3577: palmitoyl-CoA transport, cytoplasm-lipid particle | palmitoyl-CoA [cytoplasm] → palmitoyl-CoA [lipid particle] | several | - | - | -
r_3577_REV: palmitoyl-CoA transport, cytoplasm-lipid particle (reversible) | palmitoyl-CoA [lipid particle] → palmitoyl-CoA [cytoplasm] | several | - | - | -
r_1996: panthetheine 4'-phosphate transport | pantetheine 4'-phosphate [cytoplasm] → pantetheine 4'-phosphate [mitochondrion] | several | - | - | -
r_1997: panthetheine-phosphate adenylyltransferase | ATP + H+ + pantetheine 4'-phosphate → 3'-dephospho-CoA + diphosphate | mitochondrion | - | - | -
r_1996_REV: panthetheine 4'-phosphate transport (reversible) | pantetheine 4'-phosphate [mitochondrion] → pantetheine 4'-phosphate [cytoplasm] | several | - | - | -
r_2022: protoporphyrinogen IX transport | protoporphyrinogen [cytoplasm] → protoporphyrinogen [mitochondrion] | several | - | - | -
r_2022_REV: protoporphyrinogen IX transport (reversible) | protoporphyrinogen [mitochondrion] → protoporphyrinogen [cytoplasm] | several | - | - | -
r_2023: PRPP transport | PRPP [cytoplasm] → PRPP [mitochondrion] | several | - | - | -
r_2023_REV: PRPP transport (reversible) | PRPP [mitochondrion] → PRPP [cytoplasm] | several | - | - | -
r_2026: pyridoxamine kinase | ATP + pyridoxamine → ADP + H+ + pyridoxamine 5'-phosphate | cytoplasm | - | - | -
r_2027: pyridoxamine phosphatase | H2O + pyridoxamine 5'-phosphate → phosphate + pyridoxamine | cytoplasm | - | - | -
r_2053: squalene transport | squalene [cytoplasm] → squalene [endoplasmic reticulum] | several | - | - | -
r_2053_REV: squalene transport (reversible) | squalene [endoplasmic reticulum] → squalene [cytoplasm] | several | - | - | -
r_2054: squalene-2,3-epoxide transport | (S)-2,3-epoxysqualene [endoplasmic reticulum] → (S)-2,3-epoxysqualene [cytoplasm] | several | - | - | -
r_2054_REV: squalene-2,3-epoxide transport (reversible) | (S)-2,3-epoxysqualene [cytoplasm] → (S)-2,3-epoxysqualene [endoplasmic reticulum] | several | - | - | -
r_2084: tryptophol transport | tryptophol [cytoplasm] → tryptophol [extracellular] | several | - | - | -
r_2084_REV: tryptophol transport (reversible) | tryptophol [extracellular] → tryptophol [cytoplasm] | several | - | - | -
r_2085: tryptophol transport | tryptophol [cytoplasm] → tryptophol [mitochondrion] | several | - | - | -
r_2085_REV: tryptophol transport (reversible) | tryptophol [mitochondrion] → tryptophol [cytoplasm] | several | - | - | -
r_2101: xanthine transport | 9H-xanthine [extracellular] → 9H-xanthine [cytoplasm] | several | - | - | -
r_2101_REV: xanthine transport (reversible) | 9H-xanthine [cytoplasm] → 9H-xanthine [extracellular] | several | - | - | -
r_2136: 14-demethyllanosterol transport | 14-demethyllanosterol [extracellular] → 14-demethyllanosterol [cytoplasm] | several | - | - | -
r_2136_REV: 14-demethyllanosterol transport (reversible) | 14-demethyllanosterol [cytoplasm] → 14-demethyllanosterol [extracellular] | several | - | - | -
r_2190: butyrate (n-C4:0) transport | butyrate [extracellular] → butyrate [cytoplasm] | several | - | AQR1 | -
r_2229: butyrate (n-C4:0) transport, cytoplasm-peroxisome | butyrate [cytoplasm] → butyrate [peroxisome] | several | - | - | -
r_2229_REV: butyrate (n-C4:0) transport, cytoplasm-peroxisome (reversible) | butyrate [peroxisome] → butyrate [cytoplasm] | several | - | - | -
r_2190_REV: butyrate (n-C4:0) transport (reversible) | butyrate [cytoplasm] → butyrate [extracellular] | several | - | AQR1 | -
r_2191: hexanoate (n-C6:0) transport | hexanoate [extracellular] → hexanoate [cytoplasm] | several | - | AQR1 | -
r_2230: hexanoate (n-C6:0) transport, cytoplasm-peroxisome | hexanoate [cytoplasm] → hexanoate [peroxisome] | several | - | - | -
r_2230_REV: hexanoate (n-C6:0) transport, cytoplasm-peroxisome (reversible) | hexanoate [peroxisome] → hexanoate [cytoplasm] | several | - | - | -
r_2191_REV: hexanoate (n-C6:0) transport (reversible) | hexanoate [cytoplasm] → hexanoate [extracellular] | several | - | AQR1 | -
r_2812: lysoPC acyltransferase (1-16:0, 2-16:1), mitochondrial membrane | 1-acylglycerophosphocholine (16:0) + palmitoleoyl-CoA(4-) → phosphatidylcholine (1-16:0, 2-16:1) + CoA | mitochondrial membrane | - | - | -
r_3781_REV: phosphatidylcholine (1-16:0, 2-16:1) transport, ER membrane-mitochondrial membrane (reversible) | phosphatidylcholine (1-16:0, 2-16:1) [mitochondrial membrane] → phosphatidylcholine (1-16:0, 2-16:1) [endoplasmic reticulum membrane] | several | - | - | -
r_3731: phosphatidylcholine (1-16:0, 2-16:1) transport, ER membrane-lipid particle | phosphatidylcholine (1-16:0, 2-16:1) [endoplasmic reticulum membrane] → phosphatidylcholine (1-16:0, 2-16:1) [lipid particle] | several | - | - | -
r_3731_REV: phosphatidylcholine (1-16:0, 2-16:1) transport, ER membrane-lipid particle (reversible) | phosphatidylcholine (1-16:0, 2-16:1) [lipid particle] → phosphatidylcholine (1-16:0, 2-16:1) [endoplasmic reticulum membrane] | several | - | - | -
r_3781: phosphatidylcholine (1-16:0, 2-16:1) transport, ER membrane-mitochondrial membrane | phosphatidylcholine (1-16:0, 2-16:1) [endoplasmic reticulum membrane] → phosphatidylcholine (1-16:0, 2-16:1) [mitochondrial membrane] | several | - | - | -
r_3877: phosphatidylcholine (1-16:0, 2-16:1) transport, ER membrane-cell envelope | phosphatidylcholine (1-16:0, 2-16:1) [endoplasmic reticulum membrane] → phosphatidylcholine (1-16:0, 2-16:1) [cell envelope] | several | - | - | -
r_3877_REV: phosphatidylcholine (1-16:0, 2-16:1) transport, ER membrane-cell envelope (reversible) | phosphatidylcholine (1-16:0, 2-16:1) [cell envelope] → phosphatidylcholine (1-16:0, 2-16:1) [endoplasmic reticulum membrane] | several | - | - | -
r_2813: lysoPC acyltransferase (1-16:0, 2-18:1), mitochondrial membrane | 1-acylglycerophosphocholine (16:0) + oleoyl-CoA → phosphatidylcholine (1-16:0, 2-18:1) + CoA | mitochondrial membrane | - | - | -
r_3785_REV: phosphatidylcholine (1-16:0, 2-18:1) transport, ER membrane-mitochondrial membrane (reversible) | phosphatidylcholine (1-16:0, 2-18:1) [mitochondrial membrane] → phosphatidylcholine (1-16:0, 2-18:1) [endoplasmic reticulum membrane] | several | - | - | -
r_3735: phosphatidylcholine (1-16:0, 2-18:1) transport, ER membrane-lipid particle | phosphatidylcholine (1-16:0, 2-18:1) [endoplasmic reticulum membrane] → phosphatidylcholine (1-16:0, 2-18:1) [lipid particle] | several | - | - | -
r_3735_REV: phosphatidylcholine (1-16:0, 2-18:1) transport, ER membrane-lipid particle (reversible) | phosphatidylcholine (1-16:0, 2-18:1) [lipid particle] → phosphatidylcholine (1-16:0, 2-18:1) [endoplasmic reticulum membrane] | several | - | - | -
r_3785: phosphatidylcholine (1-16:0, 2-18:1) transport, ER membrane-mitochondrial membrane | phosphatidylcholine (1-16:0, 2-18:1) [endoplasmic reticulum membrane] → phosphatidylcholine (1-16:0, 2-18:1) [mitochondrial membrane] | several | - | - | -
r_3881: phosphatidylcholine (1-16:0, 2-18:1) transport, ER membrane-cell envelope | phosphatidylcholine (1-16:0, 2-18:1) [endoplasmic reticulum membrane] → phosphatidylcholine (1-16:0, 2-18:1) [cell envelope] | several | - | - | -
r_3881_REV: phosphatidylcholine (1-16:0, 2-18:1) transport, ER membrane-cell envelope (reversible) | phosphatidylcholine (1-16:0, 2-18:1) [cell envelope] → phosphatidylcholine (1-16:0, 2-18:1) [endoplasmic reticulum membrane] | several | - | - | -
r_2814: lysoPC acyltransferase (1-16:1, 2-16:1), mitochondrial membrane | 1-acylglycerophosphocholine (16:1) + palmitoleoyl-CoA(4-) → phosphatidylcholine (1-16:1, 2-16:1) + CoA | mitochondrial membrane | - | - | -
r_3782_REV: phosphatidylcholine (1-16:1, 2-16:1) transport, ER membrane-mitochondrial membrane (reversible) | phosphatidylcholine (1-16:1, 2-16:1) [mitochondrial membrane] → phosphatidylcholine (1-16:1, 2-16:1) [endoplasmic reticulum membrane] | several | - | - | -
r_3732: phosphatidylcholine (1-16:1, 2-16:1) transport, ER membrane-lipid particle | phosphatidylcholine (1-16:1, 2-16:1) [endoplasmic reticulum membrane] → phosphatidylcholine (1-16:1, 2-16:1) [lipid particle] | several | - | - | -
r_3732_REV: phosphatidylcholine (1-16:1, 2-16:1) transport, ER membrane-lipid particle (reversible) | phosphatidylcholine (1-16:1, 2-16:1) [lipid particle] → phosphatidylcholine (1-16:1, 2-16:1) [endoplasmic reticulum membrane] | several | - | - | -
r_3782: phosphatidylcholine (1-16:1, 2-16:1) transport, ER membrane-mitochondrial membrane | phosphatidylcholine (1-16:1, 2-16:1) [endoplasmic reticulum membrane] → phosphatidylcholine (1-16:1, 2-16:1) [mitochondrial membrane] | several | - | - | -
r_3878: phosphatidylcholine (1-16:1, 2-16:1) transport, ER membrane-cell envelope | phosphatidylcholine (1-16:1, 2-16:1) [endoplasmic reticulum membrane] → phosphatidylcholine (1-16:1, 2-16:1) [cell envelope] | several | - | - | -
r_3878_REV: phosphatidylcholine (1-16:1, 2-16:1) transport, ER membrane-cell envelope (reversible) | phosphatidylcholine (1-16:1, 2-16:1) [cell envelope] → phosphatidylcholine (1-16:1, 2-16:1) [endoplasmic reticulum membrane] | several | - | - | -
r_2815: lysoPC acyltransferase (1-16:1, 2-18:1), mitochondrial membrane | 1-acylglycerophosphocholine (16:1) + oleoyl-CoA → phosphatidylcholine (1-16:1, 2-18:1) + CoA | mitochondrial membrane | - | - | -
r_3786_REV: phosphatidylcholine (1-16:1, 2-18:1) transport, ER membrane-mitochondrial membrane (reversible) | phosphatidylcholine (1-16:1, 2-18:1) [mitochondrial membrane] → phosphatidylcholine (1-16:1, 2-18:1) [endoplasmic reticulum membrane] | several | - | - | -
r_3736: phosphatidylcholine (1-16:1, 2-18:1) transport, ER membrane-lipid particle | phosphatidylcholine (1-16:1, 2-18:1) [endoplasmic reticulum membrane] → phosphatidylcholine (1-16:1, 2-18:1) [lipid particle] | several | - | - | -
r_3736_REV: phosphatidylcholine (1-16:1, 2-18:1) transport, ER membrane-lipid particle (reversible) | phosphatidylcholine (1-16:1, 2-18:1) [lipid particle] → phosphatidylcholine (1-16:1, 2-18:1) [endoplasmic reticulum membrane] | several | - | - | -
r_3786: phosphatidylcholine (1-16:1, 2-18:1) transport, ER membrane-mitochondrial membrane | phosphatidylcholine (1-16:1, 2-18:1) [endoplasmic reticulum membrane] → phosphatidylcholine (1-16:1, 2-18:1) [mitochondrial membrane] | several | - | - | -
r_3882: phosphatidylcholine (1-16:1, 2-18:1) transport, ER membrane-cell envelope | phosphatidylcholine (1-16:1, 2-18:1) [endoplasmic reticulum membrane] → phosphatidylcholine (1-16:1, 2-18:1) [cell envelope] | several | - | - | -
r_3882_REV: phosphatidylcholine (1-16:1, 2-18:1) transport, ER membrane-cell envelope (reversible) | phosphatidylcholine (1-16:1, 2-18:1) [cell envelope] → phosphatidylcholine (1-16:1, 2-18:1) [endoplasmic reticulum membrane] | several | - | - | -
r_2816: lysoPC acyltransferase (1-18:0, 2-16:1), mitochondrial membrane | 1-acylglycerophosphocholine (18:0) + palmitoleoyl-CoA(4-) → phosphatidylcholine (1-18:0, 2-16:1) + CoA | mitochondrial membrane | - | - | -
r_3783_REV: phosphatidylcholine (1-18:0, 2-16:1) transport, ER membrane-mitochondrial membrane (reversible) | phosphatidylcholine (1-18:0, 2-16:1) [mitochondrial membrane] → phosphatidylcholine (1-18:0, 2-16:1) [endoplasmic reticulum membrane] | several | - | - | -
r_3733: phosphatidylcholine (1-18:0, 2-16:1) transport, ER membrane-lipid particle | phosphatidylcholine (1-18:0, 2-16:1) [endoplasmic reticulum membrane] → phosphatidylcholine (1-18:0, 2-16:1) [lipid particle] | several | - | - | -
r_3733_REV: phosphatidylcholine (1-18:0, 2-16:1) transport, ER membrane-lipid particle (reversible) | phosphatidylcholine (1-18:0, 2-16:1) [lipid particle] → phosphatidylcholine (1-18:0, 2-16:1) [endoplasmic reticulum membrane] | several | - | - | -
r_3783: phosphatidylcholine (1-18:0, 2-16:1) transport, ER membrane-mitochondrial membrane | phosphatidylcholine (1-18:0, 2-16:1) [endoplasmic reticulum membrane] → phosphatidylcholine (1-18:0, 2-16:1) [mitochondrial membrane] | several | - | - | -
r_3879: phosphatidylcholine (1-18:0, 2-16:1) transport, ER membrane-cell envelope | phosphatidylcholine (1-18:0, 2-16:1) [endoplasmic reticulum membrane] → phosphatidylcholine (1-18:0, 2-16:1) [cell envelope] | several | - | - | -
r_3879_REV: phosphatidylcholine (1-18:0, 2-16:1) transport, ER membrane-cell envelope (reversible) | phosphatidylcholine (1-18:0, 2-16:1) [cell envelope] → phosphatidylcholine (1-18:0, 2-16:1) [endoplasmic reticulum membrane] | several | - | - | -
r_2817: lysoPC acyltransferase (1-18:0, 2-18:1), mitochondrial membrane | 1-acylglycerophosphocholine (18:0) + oleoyl-CoA → phosphatidylcholine (1-18:0, 2-18:1) + CoA | mitochondrial membrane | - | - | -
r_3787_REV: phosphatidylcholine (1-18:0, 2-18:1) transport, ER membrane-mitochondrial membrane (reversible) | phosphatidylcholine (1-18:0, 2-18:1) [mitochondrial membrane] → phosphatidylcholine (1-18:0, 2-18:1) [endoplasmic reticulum membrane] | several | - | - | -
r_3737: phosphatidylcholine (1-18:0, 2-18:1) transport, ER membrane-lipid particle | phosphatidylcholine (1-18:0, 2-18:1) [endoplasmic reticulum membrane] → phosphatidylcholine (1-18:0, 2-18:1) [lipid particle] | several | - | - | -
r_3737_REV: phosphatidylcholine (1-18:0, 2-18:1) transport, ER membrane-lipid particle (reversible) | phosphatidylcholine (1-18:0, 2-18:1) [lipid particle] → phosphatidylcholine (1-18:0, 2-18:1) [endoplasmic reticulum membrane] | several | - | - | -
r_3787: phosphatidylcholine (1-18:0, 2-18:1) transport, ER membrane-mitochondrial membrane | phosphatidylcholine (1-18:0, 2-18:1) [endoplasmic reticulum membrane] → phosphatidylcholine (1-18:0, 2-18:1) [mitochondrial membrane] | several | - | - | -
r_3883: phosphatidylcholine (1-18:0, 2-18:1) transport, ER membrane-cell envelope | phosphatidylcholine (1-18:0, 2-18:1) [endoplasmic reticulum membrane] → phosphatidylcholine (1-18:0, 2-18:1) [cell envelope] | several | - | - | -